LRRIQ3
Organism: Homo sapiens

Predicted complexes listed under this subunit:
LRRIQ3, TSPAN2 [hu.MAP3]
LRRIQ3, R3HCC1L [hu.MAP, hu.MAP2]